# Polyketide sugar unit biosynthesis - Streptomyces flavusporus
KEGG pathway sflu00523
Organism: Streptomyces flavusporus (Prokaryotes > Bacteria > Actinomycetota > Streptomyces)
Derived from the reference map by orthology, which does not show that the pathway is active here.
Only part of this genome's gene assignments is listed here.
Class: Metabolism > Metabolism of terpenoids and polyketides

## dTDP-L-Rha biosynthesis, Glc-1P => dTDP-L-Rha (module M00793, complete in this genome)
(1) D-Glucose 1-phosphate => dTDP-glucose. Reaction R02328.
(2) dTDP-glucose => dTDP-4-oxo-6-deoxy-D-glucose. Reaction R06513.
(3) dTDP-4-oxo-6-deoxy-D-glucose <=> dTDP-4-dehydro-beta-L-rhamnose (R06514, EC 5.1.3.13). Catalysed by dTDP-4-dehydrorhamnose 3,5-epimerase: rfbC (ACKTSN_02995).
(4) dTDP-4-dehydro-beta-L-rhamnose => dTDP-L-rhamnose. dTDP-L-rhamnose + NADP+ <=> dTDP-4-dehydro-beta-L-rhamnose + NADPH + H+ (R02777, EC 1.1.1.133). Catalysed by dTDP-4-dehydrorhamnose reductase: rfbD (ACKTSN_03005).

## Modules complete in this genome
dTDP-L-Rha biosynthesis, Glc-1P => dTDP-L-Rha (M00793)
